# Amino sugar and nucleotide sugar metabolism - Dickeya zeae
KEGG pathway dzc00520
Organism: Dickeya zeae (Prokaryotes > Bacteria > Enterobacteria > Dickeya)
The steps and any description are KEGG's general ones. This genome's genes are matched to them by orthology.
Only part of this genome's gene assignments is listed here.
Class: Metabolism > Glycan biosynthesis and metabolism

UDP-MurNAc biosynthesis, Fru-6P => UDP-MurNAc (module M00995, complete in this genome)
1. D-Fructose 6-phosphate => D-Glucosamine 6-phosphate. L-Glutamine + D-Fructose 6-phosphate <=> L-Glutamate + D-Glucosamine 6-phosphate (R00768, EC 2.6.1.16). Catalysed by glutamine---fructose-6-phosphate transaminase (isomerizing): W909_20205.
2. D-Glucosamine 6-phosphate <=> alpha-D-Glucosamine 1-phosphate. alpha-D-Glucosamine 1-phosphate <=> D-Glucosamine 6-phosphate (R02060, EC 5.4.2.10). Catalysed by phosphoglucosamine mutase: glmM (W909_03060).
3. alpha-D-Glucosamine 1-phosphate => N-Acetyl-alpha-D-glucosamine 1-phosphate. Acetyl-CoA + alpha-D-Glucosamine 1-phosphate <=> CoA + N-Acetyl-alpha-D-glucosamine 1-phosphate (R05332, EC 2.3.1.157). Catalysed by bifunctional UDP-N-acetylglucosamine pyrophosphorylase / glucosamine-1-phosphate N-acetyltransferase: glmU (W909_20200).
4. N-Acetyl-alpha-D-glucosamine 1-phosphate => UDP-N-acetyl-alpha-D-glucosamine. UTP + N-Acetyl-alpha-D-glucosamine 1-phosphate <=> Diphosphate + UDP-N-acetyl-alpha-D-glucosamine (R00416, EC 2.7.7.23). Catalysed by bifunctional UDP-N-acetylglucosamine pyrophosphorylase / glucosamine-1-phosphate N-acetyltransferase: glmU.
5. UDP-N-acetyl-alpha-D-glucosamine => UDP-N-acetyl-3-(1-carboxyvinyl)-D-glucosamine. Phosphoenolpyruvate + UDP-N-acetyl-alpha-D-glucosamine <=> UDP-N-acetyl-3-(1-carboxyvinyl)-D-glucosamine + Orthophosphate (R00660, EC 2.5.1.7). Catalysed by UDP-N-acetylglucosamine 1-carboxyvinyltransferase: W909_01550.
6. UDP-N-acetyl-3-(1-carboxyvinyl)-D-glucosamine => UDP-N-acetylmuramate. UDP-N-acetylmuramate + NAD+ <=> UDP-N-acetyl-3-(1-carboxyvinyl)-D-glucosamine + NADH + H+ (R03191, EC 1.3.1.98). Catalysed by UDP-N-acetylmuramate dehydrogenase: murB (W909_01030). Alternatively: UDP-N-acetylmuramate + NADP+ <=> UDP-N-acetyl-3-(1-carboxyvinyl)-D-glucosamine + NADPH + H+ (R03192, EC 1.3.1.98). Catalysed by UDP-N-acetylmuramate dehydrogenase: murB.

UDP-Glc biosynthesis, Glc => UDP-Glc (module M00549, complete in this genome)
1. alpha-D-Glucose => alpha-D-Glucose 6-phosphate. ATP + alpha-D-Glucose <=> ADP + alpha-D-Glucose 6-phosphate (R01786, EC 2.7.1.2). Catalysed by glucokinase: glk (W909_00110).
2. alpha-D-Glucose 6-phosphate <=> D-Glucose 1-phosphate. D-Glucose 1-phosphate <=> alpha-D-Glucose 6-phosphate (R00959, EC 5.4.2.2). Catalysed by phosphoglucomutase: W909_05920.
3. D-Glucose 1-phosphate <=> UDP-glucose. UTP + D-Glucose 1-phosphate <=> Diphosphate + UDP-glucose (R00289, EC 2.7.7.9). Catalysed by UTP--glucose-1-phosphate uridylyltransferase: W909_06375, W909_09375.

UDP-GlcA/GalA biosynthesis, UDP-Glc => UDP-GlcA => UDP-GalA (module M00999, complete in this genome)
1. UDP-glucose => UDP-glucuronate. UDP-glucose + H2O + 2 NAD+ <=> UDP-glucuronate + 2 NADH + 2 H+ (R00286, EC 1.1.1.22). Catalysed by UDPglucose 6-dehydrogenase: W909_06370.
2. UDP-glucuronate <=> UDP-D-galacturonate (R01385, EC 5.1.3.6). Catalysed by UDP-glucuronate 4-epimerase: W909_06360.

Further reactions
1,6-Anhydro-N-acetyl-beta-muramate => N-Acetylmuramic acid 6-phosphate. ATP + 1,6-Anhydro-N-acetyl-beta-muramate + H2O <=> ADP + N-Acetylmuramic acid 6-phosphate (R12755, EC 2.7.1.170). Catalysed by anhydro-N-acetylmuramic acid kinase: anmK (W909_11625).
D-Mannose 1-phosphate <=> GDP-mannose. GTP + D-Mannose 1-phosphate <=> Diphosphate + GDP-mannose (R00885, EC 2.7.7.13). Catalysed by mannose-1-phosphate guanylyltransferase: cpsB (W909_06350).
alpha-D-Galactose => alpha-D-Galactose 1-phosphate. ATP + alpha-D-Galactose <=> ADP + alpha-D-Galactose 1-phosphate (R01092, EC 2.7.1.6). Catalysed by galactokinase: W909_06170.
D-Glucosamine 6-phosphate => D-Fructose 6-phosphate. D-Glucosamine 6-phosphate + H2O <=> D-Fructose 6-phosphate + Ammonia (R00765, EC 3.5.99.6). Catalysed by glucosamine-6-phosphate deaminase: nagB (W909_05870).
N-Acetyl-D-glucosamine 6-phosphate => D-Glucosamine 6-phosphate. N-Acetyl-D-glucosamine 6-phosphate + H2O <=> D-Glucosamine 6-phosphate + Acetate (R02059, EC 3.5.1.25). Catalysed by N-acetylglucosamine-6-phosphate deacetylase: nagA (W909_05865).
N-Acetyl-D-glucosamine => N-Acetyl-D-glucosamine 6-phosphate. Protein N(pi)-phospho-L-histidine + N-Acetyl-D-glucosamine <=> Protein histidine + N-Acetyl-D-glucosamine 6-phosphate (R05199, EC 2.7.1.193). Catalysed by sugar PTS system EIIA component: W909_03985; N-acetylglucosamine PTS system EIICBA or EIICB component: W909_05875.
Chitobiose => N-Acetyl-D-glucosamine. Chitobiose + H2O <=> 2 N-Acetyl-D-glucosamine (R00022, EC 3.2.1.52). Catalysed by beta-N-acetylhexosaminidase: W909_12020.
N-Acetylmuramate => N-Acetylmuramic acid 6-phosphate. N-Acetylmuramate + Protein N(pi)-phospho-L-histidine <=> N-Acetylmuramic acid 6-phosphate + Protein histidine (R08559, EC 2.7.1.192). Catalysed by sugar PTS system EIIA component: W909_03985.
alpha-D-Glucose 6-phosphate <=> beta-D-Fructose 6-phosphate (R02740, EC 5.3.1.9). Catalysed by glucose-6-phosphate isomerase: pgi (W909_17905).
alpha-D-Glucose 6-phosphate <=> D-Fructose 6-phosphate (R13199, EC 5.3.1.9). Catalysed by glucose-6-phosphate isomerase: pgi.
D-Glucose 1-phosphate <=> ADP-glucose. ATP + D-Glucose 1-phosphate <=> Diphosphate + ADP-glucose (R00948, EC 2.7.7.27). Catalysed by glucose-1-phosphate adenylyltransferase: glgC (W909_18680).
D-Mannose => D-Mannose 6-phosphate. Protein N(pi)-phospho-L-histidine + D-Mannose <=> Protein histidine + D-Mannose 6-phosphate (R02630, EC 2.7.1.191). Catalysed by mannose PTS system EIIAB component: W909_10170; mannose PTS system EIIC component: W909_10175; mannose PTS system EIID component: W909_10180.
D-Glucose => alpha-D-Glucose 6-phosphate. Protein N(pi)-phospho-L-histidine + D-Glucose <=> Protein histidine + alpha-D-Glucose 6-phosphate (R02738, EC 2.7.1.199). Catalysed by sugar PTS system EIIA component: W909_03985; glucose PTS system EIICB or EIICBA component: W909_12055.

Modules complete in this genome
UDP-Glc biosynthesis, Glc => UDP-Glc (M00549)
UDP-Gal biosynthesis, Gal => UDP-Gal (M00554)
UDP-GlcNAc biosynthesis, prokaryotes, Fru-6P => UDP-GlcNAc (M00909)
UDP-MurNAc biosynthesis, Fru-6P => UDP-MurNAc (M00995)
UDP-GlcA/GalA biosynthesis, UDP-Glc => UDP-GlcA => UDP-GalA (M00999)
GDP-Man biosynthesis, Fru-6P => GDP-Man (M01000)
